TCA cycle in Bibersteinia trehalosi USDA-ARS-USMARC-192

Genome GCF_000347595.1 (Gammaproteobacteria); 12 of 16 orthologous groups present.

- GltA, Citrate synthase (COG0372; EC 2.3.3.16): WQG_RS06435 (WP_015432698.1, 426 aa)
- AcnB, Aconitase B (COG1049; EC 4.2.1.3): WQG_RS06440 (WP_015432699.1, 867 aa)
- Icd, Isocitrate dehydrogenase (COG0538; EC 1.1.1.42): WQG_RS06445 (WP_015432700.1, 415 aa)
- LeuB, Isocitrate dehydrogenase (COG0473; EC 1.1.1.42): WQG_RS05160 (WP_025267087.1, 358 aa)
- SucA, 2-oxoglutarate dehydrogenase complex, dehydrogenase (E1) component (COG0567; EC 1.2.4.2): WQG_RS06625 (WP_015432737.1, 935 aa)
- SucD, Succinyl-CoA synthetase, alpha subunit (COG0074; EC 6.2.1.5): WQG_RS03085 (WP_015432027.1, 289 aa)
- SucC, Succinyl-CoA synthetase, beta subunit (COG0045; EC 6.2.1.5): WQG_RS03080 (WP_015432026.1, 388 aa)
- SdhA, Succinate dehydrogenase, flavoprotein subunit (COG1053; EC 1.3.5.1): WQG_RS01710 (WP_015431769.1, 596 aa)
- SdhB/FrdB, Succinate dehydrogenase, Fe-S protein subunit (COG0479; EC 1.3.5.1): WQG_RS01705 (WP_015431768.1, 255 aa)
- FumC, Fumarase hydratase, class II (COG0114; EC 4.2.1.2): WQG_RS10715 (WP_015433564.1, 464 aa)
- Mdh, Malate dehydrogenase (COG0039; EC 1.1.1.37): WQG_RS03390 (WP_015432090.1, 314 aa)
- AllD, Malate dehydrogenase (COG2055; EC 1.1.1.37): WQG_RS11045 (WP_015433632.1, 332 aa)
Not found in this genome: AcnA (COG1048), IcdM (COG2838), TtdA (COG1951), FumA (COG1838)
